Organism: Cajanus Cajan
Source: PigeonpeaCyc enzyme list, placed on PMN pathways by enzyme name (computationally predicted pathway/genome database)

Reaction steps:
1. a very-long-chain fatty acyl-CoA + NADPH + H+ => a very-long-chain fatty aldehyde + coenzyme A + NADP+ (EC 1.2.1)
   no enzyme is linked to this step in the database
2. a very-long-chain fatty aldehyde => an alkane + carbon monoxide (EC 4.1.99.5)
   enzyme: fatty aldehyde decarbonylase, encoded by CAJAN_25982.1, CAJAN_25986.1, CAJAN_26017.1, CAJAN_35441.1, CAJAN_46794.1, CAJAN_43412.1, CAJAN_30949.1
3. an alkane => a secondary alcohol
   enzyme: midchain alkane hydroxylase, encoded by CAJAN_34323.1, CAJAN_11341.1, CAJAN_31418.1, CAJAN_31426.1, CAJAN_44116.1
4. a secondary alcohol + an oxidized electron carrier => a ketone + a reduced two electron carrier (EC 1.1.99)
   no enzyme is linked to this step in the database
5. a very-long-chain fatty acyl-CoA + 2 NADPH + 2 H+ => a very-long-chain fatty alcohol + 2 NADP+ + coenzyme A (EC 1.2.1)
   no enzyme is linked to this step in the database
6. a very-long-chain fatty alcohol + a long-chain fatty acyl-CoA => a wax ester + coenzyme A (EC 2.3.1.75)
   no enzyme is linked to this step in the database

Genes (12): CAJAN_25982.1, CAJAN_25986.1, CAJAN_26017.1, CAJAN_35441.1, CAJAN_46794.1, CAJAN_43412.1, CAJAN_30949.1, CAJAN_34323.1, CAJAN_11341.1, CAJAN_31418.1, CAJAN_31426.1, CAJAN_44116.1

The pathway described above is: cuticular wax biosynthesis

Identifier: PWY-282
Pathway class: Epidermal Structures; Fatty Acid and Lipid Biosynthesis
Linked pathways: a very-long-chain fatty acyl-CoA -> very long chain fatty acid biosynthesis I
Evidence in the reference record: experimental
References: PMID 10330468, 16980563, 18621978, 17905869

Summary (from the reference record of this pathway):
Above-ground epidermal surfaces of vascular plants are covered by a lipophilic layer known as the cuticle. Plant cuticles are composed of cutin (cutin biosynthesis) and cuticular wax. The major components of cuticular wax are very long chain fatty acids (chain length is greater than 18 carbon) and very long chain fatty acid derived aldehydes, alkanes, secondary alcohols, ketones, primary alcohols, and wax esters. The composition of cuticular wax varies among species and even within species in different tissues and at different developmental stages.
